Fatty acid biosynthesis - Candidatus Accumulibacter phosphatis
KEGG pathway app00061
Organism: Candidatus Accumulibacter phosphatis (Prokaryotes > Bacteria > Betaproteobacteria > Accumulibacter)
Genes are placed on KEGG's reference pathway by orthology. The organism may not use every step.
Class: Metabolism > Lipid metabolism

[Fatty acid biosynthesis, elongation (module M00083, complete in this genome)]
(1) Acetyl-[acyl-carrier protein] + Malonyl-[acyl-carrier protein] => Acetoacetyl-[acp]. Acetyl-[acyl-carrier protein] + Malonyl-[acyl-carrier protein] <=> Acetoacetyl-[acp] + CO2 + Acyl-carrier protein (R04355, EC 2.3.1.179, 2.3.1.41). Catalysed by 3-oxoacyl-[acyl-carrier-protein] synthase I: CAP2UW1_0368; 3-oxoacyl-[acyl-carrier-protein] synthase II: CAP2UW1_0379, CAP2UW1_1540.
(2) Acetoacetyl-[acp] <=> (3R)-3-Hydroxybutanoyl-[acyl-carrier protein]. (3R)-3-Hydroxybutanoyl-[acyl-carrier protein] + NADP+ <=> Acetoacetyl-[acp] + NADPH + H+ (R04533, EC 1.1.1.100). Catalysed by 3-oxoacyl-[acyl-carrier protein] reductase: CAP2UW1_0365, CAP2UW1_2694, CAP2UW1_1538.
(3) (3R)-3-Hydroxybutanoyl-[acyl-carrier protein] <=> But-2-enoyl-[acyl-carrier protein]. (3R)-3-Hydroxybutanoyl-[acyl-carrier protein] <=> But-2-enoyl-[acyl-carrier protein] + H2O (R04428, EC 4.2.1.59). Catalysed by 3-hydroxyacyl-[acyl-carrier-protein] dehydratase: CAP2UW1_2866, CAP2UW1_0375.
(4) But-2-enoyl-[acyl-carrier protein] <=> Butyryl-[acp]. Butyryl-[acp] + NAD+ <=> But-2-enoyl-[acyl-carrier protein] + NADH + H+ (R04429, EC 1.3.1.9). Catalysed by enoyl-[acyl-carrier protein] reductase I: CAP2UW1_3048, CAP2UW1_0144, CAP2UW1_1516. Alternatively: Butyryl-[acp] + NADP+ <=> But-2-enoyl-[acyl-carrier protein] + NADPH + H+ (R04430, EC 1.3.1.10). Catalysed by enoyl-[acyl-carrier protein] reductase I: CAP2UW1_3048, CAP2UW1_0144, CAP2UW1_1516.
(5) Butyryl-[acp] + Malonyl-[acyl-carrier protein] => 3-Oxohexanoyl-[acp]. Butyryl-[acp] + Malonyl-[acyl-carrier protein] <=> 3-Oxohexanoyl-[acp] + CO2 + Acyl-carrier protein (R04952, EC 2.3.1.179, 2.3.1.41). Catalysed by 3-oxoacyl-[acyl-carrier-protein] synthase I: CAP2UW1_0368; 3-oxoacyl-[acyl-carrier-protein] synthase II: CAP2UW1_0379, CAP2UW1_1540.
(6) 3-Oxohexanoyl-[acp] <=> (3R)-3-Hydroxyhexanoyl-[acyl-carrier protein]. (3R)-3-Hydroxyhexanoyl-[acyl-carrier protein] + NADP+ <=> 3-Oxohexanoyl-[acp] + NADPH + H+ (R04953, EC 1.1.1.100). Catalysed by 3-oxoacyl-[acyl-carrier protein] reductase: CAP2UW1_0365, CAP2UW1_2694, CAP2UW1_1538.
(7) (3R)-3-Hydroxyhexanoyl-[acyl-carrier protein] <=> trans-Hex-2-enoyl-[acp]. (3R)-3-Hydroxyhexanoyl-[acyl-carrier protein] <=> trans-Hex-2-enoyl-[acp] + H2O (R04954, EC 4.2.1.59). Catalysed by 3-hydroxyacyl-[acyl-carrier-protein] dehydratase: CAP2UW1_2866, CAP2UW1_0375.
(8) trans-Hex-2-enoyl-[acp] <=> Hexanoyl-[acp]. Hexanoyl-[acp] + NAD+ <=> trans-Hex-2-enoyl-[acp] + NADH + H+ (R04955, EC 1.3.1.9). Catalysed by enoyl-[acyl-carrier protein] reductase I: CAP2UW1_3048, CAP2UW1_0144, CAP2UW1_1516. Alternatively: Hexanoyl-[acp] + NADP+ <=> trans-Hex-2-enoyl-[acp] + NADPH + H+ (R04956, EC 1.3.1.10). Catalysed by enoyl-[acyl-carrier protein] reductase I: CAP2UW1_3048, CAP2UW1_0144, CAP2UW1_1516.
(9) Hexanoyl-[acp] + Malonyl-[acyl-carrier protein] => 3-Oxooctanoyl-[acp]. Hexanoyl-[acp] + Malonyl-[acyl-carrier protein] <=> 3-Oxooctanoyl-[acp] + CO2 + Acyl-carrier protein (R04957, EC 2.3.1.179, 2.3.1.41). Catalysed by 3-oxoacyl-[acyl-carrier-protein] synthase I: CAP2UW1_0368; 3-oxoacyl-[acyl-carrier-protein] synthase II: CAP2UW1_0379, CAP2UW1_1540.
(10) 3-Oxooctanoyl-[acp] <=> (3R)-3-Hydroxyoctanoyl-[acyl-carrier protein]. (3R)-3-Hydroxyoctanoyl-[acyl-carrier protein] + NADP+ <=> 3-Oxooctanoyl-[acp] + NADPH + H+ (R04536, EC 1.1.1.100). Catalysed by 3-oxoacyl-[acyl-carrier protein] reductase: CAP2UW1_0365, CAP2UW1_2694, CAP2UW1_1538.
(11) (3R)-3-Hydroxyoctanoyl-[acyl-carrier protein] <=> trans-Oct-2-enoyl-[acp]. (3R)-3-Hydroxyoctanoyl-[acyl-carrier protein] <=> trans-Oct-2-enoyl-[acp] + H2O (R04537, EC 4.2.1.59). Catalysed by 3-hydroxyacyl-[acyl-carrier-protein] dehydratase: CAP2UW1_2866, CAP2UW1_0375.
(12) trans-Oct-2-enoyl-[acp] <=> Octanoyl-[acp]. Octanoyl-[acp] + NAD+ <=> trans-Oct-2-enoyl-[acp] + NADH + H+ (R04958, EC 1.3.1.9). Catalysed by enoyl-[acyl-carrier protein] reductase I: CAP2UW1_3048, CAP2UW1_0144, CAP2UW1_1516. Alternatively: Octanoyl-[acp] + NADP+ <=> trans-Oct-2-enoyl-[acp] + NADPH + H+ (R04959, EC 1.3.1.10). Catalysed by enoyl-[acyl-carrier protein] reductase I: CAP2UW1_3048, CAP2UW1_0144, CAP2UW1_1516.
(13) Octanoyl-[acp] + Malonyl-[acyl-carrier protein] => 3-Oxodecanoyl-[acp]. Octanoyl-[acp] + Malonyl-[acyl-carrier protein] <=> 3-Oxodecanoyl-[acp] + CO2 + Acyl-carrier protein (R04960, EC 2.3.1.179, 2.3.1.41). Catalysed by 3-oxoacyl-[acyl-carrier-protein] synthase I: CAP2UW1_0368; 3-oxoacyl-[acyl-carrier-protein] synthase II: CAP2UW1_0379, CAP2UW1_1540.
(14) 3-Oxodecanoyl-[acp] <=> (3R)-3-Hydroxydecanoyl-[acyl-carrier protein]. (3R)-3-Hydroxydecanoyl-[acyl-carrier protein] + NADP+ <=> 3-Oxodecanoyl-[acp] + NADPH (R04534, EC 1.1.1.100). Catalysed by 3-oxoacyl-[acyl-carrier protein] reductase: CAP2UW1_0365, CAP2UW1_2694, CAP2UW1_1538.
(15) (3R)-3-Hydroxydecanoyl-[acyl-carrier protein] <=> trans-Dec-2-enoyl-[acp]. (3R)-3-Hydroxydecanoyl-[acyl-carrier protein] <=> trans-Dec-2-enoyl-[acp] + H2O (R04535, EC 4.2.1.59). Catalysed by 3-hydroxyacyl-[acyl-carrier-protein] dehydratase: CAP2UW1_2866, CAP2UW1_0375.
(16) trans-Dec-2-enoyl-[acp] <=> Decanoyl-[acp]. Decanoyl-[acp] + NAD+ <=> trans-Dec-2-enoyl-[acp] + NADH + H+ (R04961, EC 1.3.1.9). Catalysed by enoyl-[acyl-carrier protein] reductase I: CAP2UW1_3048, CAP2UW1_0144, CAP2UW1_1516. Alternatively: Decanoyl-[acp] + NADP+ <=> trans-Dec-2-enoyl-[acp] + NADPH + H+ (R04962, EC 1.3.1.10). Catalysed by enoyl-[acyl-carrier protein] reductase I: CAP2UW1_3048, CAP2UW1_0144, CAP2UW1_1516.
(17) Decanoyl-[acp] + Malonyl-[acyl-carrier protein] => 3-Oxododecanoyl-[acp]. Decanoyl-[acp] + Malonyl-[acyl-carrier protein] <=> 3-Oxododecanoyl-[acp] + CO2 + Acyl-carrier protein (R04963, EC 2.3.1.179, 2.3.1.41). Catalysed by 3-oxoacyl-[acyl-carrier-protein] synthase I: CAP2UW1_0368; 3-oxoacyl-[acyl-carrier-protein] synthase II: CAP2UW1_0379, CAP2UW1_1540.
(18) 3-Oxododecanoyl-[acp] <=> (3R)-3-Hydroxydodecanoyl-[acyl-carrier protein]. (3R)-3-Hydroxydodecanoyl-[acyl-carrier protein] + NADP+ <=> 3-Oxododecanoyl-[acp] + NADPH + H+ (R04964, EC 1.1.1.100). Catalysed by 3-oxoacyl-[acyl-carrier protein] reductase: CAP2UW1_0365, CAP2UW1_2694, CAP2UW1_1538.
(19) (3R)-3-Hydroxydodecanoyl-[acyl-carrier protein] <=> trans-Dodec-2-enoyl-[acp]. (3R)-3-Hydroxydodecanoyl-[acyl-carrier protein] <=> trans-Dodec-2-enoyl-[acp] + H2O (R04965, EC 4.2.1.59). Catalysed by 3-hydroxyacyl-[acyl-carrier-protein] dehydratase: CAP2UW1_2866, CAP2UW1_0375.
(20) trans-Dodec-2-enoyl-[acp] <=> Dodecanoyl-[acyl-carrier protein]. Dodecanoyl-[acyl-carrier protein] + NAD+ <=> trans-Dodec-2-enoyl-[acp] + NADH + H+ (R04724, EC 1.3.1.9). Catalysed by enoyl-[acyl-carrier protein] reductase I: CAP2UW1_3048, CAP2UW1_0144, CAP2UW1_1516. Alternatively: Dodecanoyl-[acyl-carrier protein] + NADP+ <=> trans-Dodec-2-enoyl-[acp] + NADPH + H+ (R04725, EC 1.3.1.10). Catalysed by enoyl-[acyl-carrier protein] reductase I: CAP2UW1_3048, CAP2UW1_0144, CAP2UW1_1516.
(21) Dodecanoyl-[acyl-carrier protein] + Malonyl-[acyl-carrier protein] => 3-Oxotetradecanoyl-[acp]. Dodecanoyl-[acyl-carrier protein] + Malonyl-[acyl-carrier protein] <=> 3-Oxotetradecanoyl-[acp] + CO2 + Acyl-carrier protein (R04726, EC 2.3.1.179, 2.3.1.41). Catalysed by 3-oxoacyl-[acyl-carrier-protein] synthase I: CAP2UW1_0368; 3-oxoacyl-[acyl-carrier-protein] synthase II: CAP2UW1_0379, CAP2UW1_1540.
(22) 3-Oxotetradecanoyl-[acp] <=> (3R)-3-Hydroxytetradecanoyl-[acyl-carrier protein]. (3R)-3-Hydroxytetradecanoyl-[acyl-carrier protein] + NADP+ <=> 3-Oxotetradecanoyl-[acp] + NADPH + H+ (R04566, EC 1.1.1.100). Catalysed by 3-oxoacyl-[acyl-carrier protein] reductase: CAP2UW1_0365, CAP2UW1_2694, CAP2UW1_1538.
(23) (3R)-3-Hydroxytetradecanoyl-[acyl-carrier protein] <=> trans-Tetradec-2-enoyl-[acp]. (3R)-3-Hydroxytetradecanoyl-[acyl-carrier protein] <=> trans-Tetradec-2-enoyl-[acp] + H2O (R04568, EC 4.2.1.59). Catalysed by 3-hydroxyacyl-[acyl-carrier-protein] dehydratase: CAP2UW1_2866, CAP2UW1_0375.
(24) trans-Tetradec-2-enoyl-[acp] <=> Tetradecanoyl-[acp]. Tetradecanoyl-[acp] + NAD+ <=> trans-Tetradec-2-enoyl-[acp] + NADH + H+ (R04966, EC 1.3.1.9). Catalysed by enoyl-[acyl-carrier protein] reductase I: CAP2UW1_3048, CAP2UW1_0144, CAP2UW1_1516. Alternatively: Tetradecanoyl-[acp] + NADP+ <=> trans-Tetradec-2-enoyl-[acp] + NADPH + H+ (R04967, EC 1.3.1.10). Catalysed by enoyl-[acyl-carrier protein] reductase I: CAP2UW1_3048, CAP2UW1_0144, CAP2UW1_1516.
(25) Tetradecanoyl-[acp] + Malonyl-[acyl-carrier protein] => 3-Oxohexadecanoyl-[acp]. Tetradecanoyl-[acp] + Malonyl-[acyl-carrier protein] <=> 3-Oxohexadecanoyl-[acp] + CO2 + Acyl-carrier protein (R04968, EC 2.3.1.179, 2.3.1.41). Catalysed by 3-oxoacyl-[acyl-carrier-protein] synthase I: CAP2UW1_0368; 3-oxoacyl-[acyl-carrier-protein] synthase II: CAP2UW1_0379, CAP2UW1_1540.
(26) 3-Oxohexadecanoyl-[acp] <=> (3R)-3-Hydroxypalmitoyl-[acyl-carrier protein]. (3R)-3-Hydroxypalmitoyl-[acyl-carrier protein] + NADP+ <=> 3-Oxohexadecanoyl-[acp] + NADPH + H+ (R04543, EC 1.1.1.100). Catalysed by 3-oxoacyl-[acyl-carrier protein] reductase: CAP2UW1_0365, CAP2UW1_2694, CAP2UW1_1538.
(27) (3R)-3-Hydroxypalmitoyl-[acyl-carrier protein] <=> trans-Hexadec-2-enoyl-[acp]. (3R)-3-Hydroxypalmitoyl-[acyl-carrier protein] <=> trans-Hexadec-2-enoyl-[acp] + H2O (R04544, EC 4.2.1.59). Catalysed by 3-hydroxyacyl-[acyl-carrier-protein] dehydratase: CAP2UW1_2866, CAP2UW1_0375.
(28) trans-Hexadec-2-enoyl-[acp] <=> Hexadecanoyl-[acp]. Hexadecanoyl-[acp] + NAD+ <=> trans-Hexadec-2-enoyl-[acp] + NADH + H+ (R04969, EC 1.3.1.9). Catalysed by enoyl-[acyl-carrier protein] reductase I: CAP2UW1_3048, CAP2UW1_0144, CAP2UW1_1516. Alternatively: Hexadecanoyl-[acp] + NADP+ <=> trans-Hexadec-2-enoyl-[acp] + NADPH + H+ (R04970, EC 1.3.1.10). Catalysed by enoyl-[acyl-carrier protein] reductase I: CAP2UW1_3048, CAP2UW1_0144, CAP2UW1_1516.

[Fatty acid biosynthesis, initiation (module M00082, complete in this genome)]
(1) Acetyl-CoA <=> Malonyl-CoA. ATP + Acetyl-CoA + HCO3- <=> ADP + Orthophosphate + Malonyl-CoA (R00742, EC 6.4.1.2). Catalysed by acetyl-CoA carboxylase, biotin carboxylase subunit: CAP2UW1_4142; acetyl-CoA carboxylase carboxyl transferase subunit alpha: CAP2UW1_2098; acetyl-CoA carboxylase carboxyl transferase subunit beta: CAP2UW1_1232; acetyl-CoA carboxylase biotin carboxyl carrier protein: CAP2UW1_4143.
(2) Malonyl-CoA => Malonyl-[acyl-carrier protein]. Malonyl-CoA + Acyl-carrier protein <=> CoA + Malonyl-[acyl-carrier protein] (R01626, EC 2.3.1.39). Catalysed by [acyl-carrier-protein] S-malonyltransferase: CAP2UW1_1537.
(3) From the substrate of step 1: Acetyl-CoA => Acetyl-[acyl-carrier protein]. Reaction R01624. No gene is listed for this step.
(4) Acetyl-[acyl-carrier protein] + Malonyl-[acyl-carrier protein] => Acetoacetyl-[acp]. Reaction R04355 (CAP2UW1_0368, CAP2UW1_0379, CAP2UW1_1540), as in step 1 of module M00083.
* Alternative to steps 3-4: Acetyl-CoA + Malonyl-[acyl-carrier protein] => Acetoacetyl-[acp]. Acetyl-CoA + Malonyl-[acyl-carrier protein] <=> Acetoacetyl-[acp] + CoA + CO2 (R10707, EC 2.3.1.180). Catalysed by 3-oxoacyl-[acyl-carrier-protein] synthase III: CAP2UW1_1536.

[Further reactions]
* Hexadecanoic acid => Palmitoyl-CoA. ATP + Hexadecanoic acid + CoA <=> AMP + Palmitoyl-CoA + Diphosphate (R01280, EC 6.2.1.3). Catalysed by long-chain-fatty-acid---CoA ligase: CAP2UW1_3331, CAP2UW1_1611, CAP2UW1_1889, CAP2UW1_0968, CAP2UW1_1586.
* Acyl-[acyl-carrier protein] + Malonyl-[acyl-carrier protein] => 3-Oxoacyl-[acyl-carrier protein]. Acyl-[acyl-carrier protein] + Malonyl-[acyl-carrier protein] <=> 3-Oxoacyl-[acyl-carrier protein] + CO2 + Acyl-carrier protein (R02768, EC 2.3.1.179, 2.3.1.41). Catalysed by 3-oxoacyl-[acyl-carrier-protein] synthase I: CAP2UW1_0368; 3-oxoacyl-[acyl-carrier-protein] synthase II: CAP2UW1_0379, CAP2UW1_1540.
* 3-Oxoacyl-[acyl-carrier protein] <=> (3R)-3-Hydroxyacyl-[acyl-carrier protein]. (3R)-3-Hydroxyacyl-[acyl-carrier protein] + NADP+ <=> 3-Oxoacyl-[acyl-carrier protein] + NADPH + H+ (R02767, EC 1.1.1.100). Catalysed by 3-oxoacyl-[acyl-carrier protein] reductase: CAP2UW1_0365, CAP2UW1_2694, CAP2UW1_1538.
* (3R)-3-Hydroxyacyl-[acyl-carrier protein] <=> trans-2,3-Dehydroacyl-[acyl-carrier protein]. (3R)-3-Hydroxyacyl-[acyl-carrier protein] <=> trans-2,3-Dehydroacyl-[acyl-carrier protein] + H2O (R10208, EC 4.2.1.59). Catalysed by 3-hydroxyacyl-[acyl-carrier-protein] dehydratase: CAP2UW1_2866, CAP2UW1_0375.
* trans-2,3-Dehydroacyl-[acyl-carrier protein] <=> Acyl-[acyl-carrier protein]. Acyl-[acyl-carrier protein] + NAD+ <=> trans-2,3-Dehydroacyl-[acyl-carrier protein] + NADH + H+ (R01403, EC 1.3.1.9). Catalysed by enoyl-[acyl-carrier protein] reductase I: CAP2UW1_3048, CAP2UW1_0144, CAP2UW1_1516.
* trans-2,3-Dehydroacyl-[acyl-carrier protein] <=> Acyl-[acyl-carrier protein]. Acyl-[acyl-carrier protein] + NADP+ <=> trans-2,3-Dehydroacyl-[acyl-carrier protein] + NADPH + H+ (R01404, EC 1.3.1.10). Catalysed by enoyl-[acyl-carrier protein] reductase I: CAP2UW1_3048, CAP2UW1_0144, CAP2UW1_1516.
* Hexadecanoyl-[acp] + Malonyl-[acyl-carrier protein] => 3-Oxostearoyl-[acp]. Hexadecanoyl-[acp] + Malonyl-[acyl-carrier protein] <=> 3-Oxostearoyl-[acp] + Acyl-carrier protein + CO2 (R07762, EC 2.3.1.179, 2.3.1.41). Catalysed by 3-oxoacyl-[acyl-carrier-protein] synthase I: CAP2UW1_0368; 3-oxoacyl-[acyl-carrier-protein] synthase II: CAP2UW1_0379, CAP2UW1_1540.
* 3-Oxostearoyl-[acp] <=> (3R)-3-Hydroxyoctadecanoyl-[acyl-carrier protein]. 3-Oxostearoyl-[acp] + NADPH + H+ <=> (3R)-3-Hydroxyoctadecanoyl-[acyl-carrier protein] + NADP+ (R07763, EC 1.1.1.100). Catalysed by 3-oxoacyl-[acyl-carrier protein] reductase: CAP2UW1_0365, CAP2UW1_2694, CAP2UW1_1538.
* (3R)-3-Hydroxyoctadecanoyl-[acyl-carrier protein] <=> (2E)-Octadecenoyl-[acp]. (3R)-3-Hydroxyoctadecanoyl-[acyl-carrier protein] <=> (2E)-Octadecenoyl-[acp] + H2O (R07764, EC 2.3.1.-, 4.2.1.-). Catalysed by 3-hydroxyacyl-[acyl-carrier-protein] dehydratase: CAP2UW1_2866, CAP2UW1_0375.
* (2E)-Octadecenoyl-[acp] <=> Octadecanoyl-[acyl-carrier protein]. (2E)-Octadecenoyl-[acp] + NADH + H+ <=> Octadecanoyl-[acyl-carrier protein] + NAD+ (R07765, EC 1.3.1.9). Catalysed by enoyl-[acyl-carrier protein] reductase I: CAP2UW1_3048, CAP2UW1_0144, CAP2UW1_1516.
* Long-chain fatty acid => Long-chain acyl-CoA. ATP + Long-chain fatty acid + CoA <=> AMP + Diphosphate + Long-chain acyl-CoA (R00390, EC 6.2.1.3). Catalysed by long-chain-fatty-acid---CoA ligase: CAP2UW1_3331, CAP2UW1_1611, CAP2UW1_1889, CAP2UW1_0968, CAP2UW1_1586.

[Compounds on the reference map, across all species]
Acetyl-CoA; Malonyl-CoA; Palmitoyl-CoA; Acyl-[acyl-carrier protein]; Acyl-carrier protein; Hexadecanoic acid; Malonate; Long-chain fatty acid; 3-Oxoacyl-[acyl-carrier protein]; trans-2,3-Dehydroacyl-[acyl-carrier protein]; (9Z)-Octadecenoic acid; Oleoyl-[acyl-carrier protein]; Malonyl-[acyl-carrier protein]; (3R)-3-Hydroxyacyl-[acyl-carrier protein]; Octadecanoic acid; Decanoic acid; Dodecanoic acid; Long-chain acyl-CoA; Acetyl-[acyl-carrier protein]; Octadecanoyl-[acyl-carrier protein]; cis-Dec-3-enoyl-[acp]; But-2-enoyl-[acyl-carrier protein]; (3R)-3-Hydroxybutanoyl-[acyl-carrier protein]; (3R)-3-Hydroxydecanoyl-[acyl-carrier protein]; (3R)-3-Hydroxyoctanoyl-[acyl-carrier protein]; (3R)-3-Hydroxypalmitoyl-[acyl-carrier protein]; (3R)-3-Hydroxytetradecanoyl-[acyl-carrier protein]; Dodecanoyl-[acyl-carrier protein]; Acetoacetyl-[acp]; Butyryl-[acp]; 3-Oxohexanoyl-[acp]; (3R)-3-Hydroxyhexanoyl-[acyl-carrier protein]; trans-Hex-2-enoyl-[acp]; Hexanoyl-[acp]; 3-Oxooctanoyl-[acp]; trans-Oct-2-enoyl-[acp]; Octanoyl-[acp]; 3-Oxodecanoyl-[acp]; trans-Dec-2-enoyl-[acp]; Decanoyl-[acp]; 3-Oxododecanoyl-[acp]; (3R)-3-Hydroxydodecanoyl-[acyl-carrier protein]; trans-Dodec-2-enoyl-[acp]; 3-Oxotetradecanoyl-[acp]; trans-Tetradec-2-enoyl-[acp]; Tetradecanoyl-[acp]; 3-Oxohexadecanoyl-[acp]; trans-Hexadec-2-enoyl-[acp]; Hexadecanoyl-[acp]; Octanoic acid; Tetradecanoic acid; (9Z)-Hexadecenoic acid; 3-Oxostearoyl-[acp]; (3R)-3-Hydroxyoctadecanoyl-[acyl-carrier protein]; (2E)-Octadecenoyl-[acp]; Hexadecenoyl-[acyl-carrier protein]; Long-chain acyl-[acyl-carrier protein]; n-7 Unsaturated acyl-[acyl-carrier protein]

[Modules complete in this genome]
* beta-Oxidation, acyl-CoA synthesis (M00086)
* Fatty acid biosynthesis, initiation (M00082)
* Fatty acid biosynthesis, elongation (M00083)

[Related pathways]
* Citrate cycle (TCA cycle); Fatty acid degradation; beta-Alanine metabolism; Glycerolipid metabolism; Glycerophospholipid metabolism; Pyruvate metabolism; Lipoic acid metabolism
